7-cyano-7-deazaguanine biosynthesis in Martelella alba

Class: Purine metabolism. Proteins placed by automatic annotation (unreviewed entries).

Member: 6-carboxytetrahydropterin synthase (EC 4.1.2.50). Genes: FJU08_18915 (A0A506U443)
  7,8-dihydroneopterin 3'-triphosphate + H2O = 6-carboxy-5,6,7,8-tetrahydropterin + triphosphate + acetaldehyde + 2 H(+) [RHEA:27966]
